One subsystem of EMBL GEMs Acetobacter aceti TMW2 1153, a genome-scale metabolic model of Acetobacter aceti TMW2 1153: 3 reactions and 7 genes.
The model file names no subsystems; reactions are grouped by the subsystem or pathway that their identifiers have in BiGG, VMH, KEGG or MetaCyc, so a group may be only a fragment of its pathway.

reaction | equation | compartment | EC | gene rule | PMID
Glutamine synthetase | ATP + L-Glutamate + Ammonium => ADP + L-Glutamine + H+ + Phosphate | cytosol | 6.3.1.2 | WP_077811846.1 or WP_077813332.1 | -
Glutaminase | L-Glutamine + H2O => L-Glutamate + Ammonium | cytosol | 6.3.5.5 | WP_077811703.1 | -
Glutamate synthase (NADPH) | 2-Oxoglutarate + L-Glutamine + H+ + NADPH => 2 L-Glutamate + NADP+ | cytosol | 1.4.1.13 | (WP_077811847.1 and WP_077813285.1) or (WP_077812077.1 and WP_077812078.1) | -

Subsystem: Glutamate metabolism